Lysine biosynthesis in Haloquadratum walsbyi C23 DSM 16854 C23

Genome GCF_000237865.1 (Euryarchaeota); 9 of 12 orthologous groups present.

- MetL1, Aspartate kinase (COG0527; EC 2.7.2.4): HQRW_RS00050 (WP_014554955.1, 392 aa)
- Asd, Aspartate-semialdehyde dehydrogenase (COG0136; EC 1.2.1.11): HQRW_RS10295 (WP_014556533.1, 344 aa)
- DapA, 4-hydroxy-tetrahydrodipicolinate synthase (COG0329; EC 4.3.3.7): HQRW_RS02835 (WP_014555386.1, 307 aa), HQRW_RS07245 (WP_014556077.1, 304 aa)
- DapB, 4-hydroxy-tetrahydrodipicolinate reductase (COG0289; EC 1.17.1.8): HQRW_RS02840 (WP_014555387.1, 307 aa)
- DapD, Tetrahydrodipicolinate N-succinyltransferase (COG2171; EC 2.3.1.117): HQRW_RS02845 (WP_014555388.1, 282 aa)
- AbgB, N-acetyldiaminopimelate deacetylase (COG1473; EC 3.5.1.47): HQRW_RS09315 (WP_014556392.1, 450 aa)
- DapF, Diaminopimelate epimerase (COG0253; EC 5.1.1.7): HQRW_RS02855 (WP_014555390.1, 330 aa)
- LysA, Diaminopimelate decarboxylase (COG0019; EC 4.1.1.20): HQRW_RS02850 (WP_014555389.1, 464 aa)
- LysX, LysW-2-aminoadipate ligase (COG0189; EC 6.3.2.43): HQRW_RS02175 (WP_014555278.1, 289 aa), HQRW_RS14095 (WP_014557122.1, 299 aa)
Not found in this genome: ARO8 (COG1167), Lys2b (COG3320), Saccharopine reductase (COG1748)
